Siroheme biosynthesis in Nocardiopsis alborubida

Class: Porphyrin-containing compound metabolism. Proteins placed by automatic annotation (unreviewed entries).

Sub-pathway: sirohydrochlorin from precorrin-2
Step 1 of 1: precorrin-2 dehydrogenase (EC 1.3.1.76). Genes: cobA (HGB44_28400, A0A7X6MHQ8)
  precorrin-2 + NAD(+) = sirohydrochlorin + NADH + 2 H(+) [RHEA:15613]
